A KEGG organism pathway
Organism: Conexivisphaera calida (Prokaryotes > Archaea > Nitrososphaerota > Conexivisphaera)
Projected from a reference pathway through KEGG orthologs, so not all of it need apply to this organism.

Reaction sequence 1 (genes listed for only part of it):
1) Chorismate => 3-[(1-Carboxyvinyl)oxy]benzoate. Reaction R10666. No gene is listed for this step.
2) 3-[(1-Carboxyvinyl)oxy]benzoate => 6-Amino-6-deoxyfutalosine. S-Adenosyl-L-methionine + 3-[(1-Carboxyvinyl)oxy]benzoate + H2O <=> 6-Amino-6-deoxyfutalosine + L-Methionine + HCO3- (R10667, EC 2.5.1.120). Catalysed by aminodeoxyfutalosine synthase: NAS2_0521.
3) 6-Amino-6-deoxyfutalosine => Dehypoxanthine futalosine. Reaction R10668. No gene is listed for this step.
4) Dehypoxanthine futalosine => Cyclic dehypoxanthine futalosine. Dehypoxanthine futalosine + S-Adenosyl-L-methionine <=> Cyclic dehypoxanthine futalosine + 5'-Deoxyadenosine + L-Methionine (R08588, EC 1.21.98.1). Catalysed by cyclic dehypoxanthinyl futalosine synthase: NAS2_0520.
5) Cyclic dehypoxanthine futalosine => 1,4-Dihydroxy-6-naphthoate. Cyclic dehypoxanthine futalosine <=> 1,4-Dihydroxy-6-naphthoate + Glycerone (R08589, EC 4.1.99.29). Catalysed by 5,8-dihydroxy-2-naphthoate synthase: NAS2_0523.

Further reactions:
* 2-Methoxy-6-all-trans-polyprenyl-1,4-benzoquinol => 5-Methoxy-2-methyl-3-(all-trans-polyprenyl)benzene-1,4-diol. S-Adenosyl-L-methionine + 2-Methoxy-6-all-trans-polyprenyl-1,4-benzoquinol <=> S-Adenosyl-L-homocysteine + 5-Methoxy-2-methyl-3-(all-trans-polyprenyl)benzene-1,4-diol (R09737, EC 2.1.1.201). Catalysed by demethylmenaquinone methyltransferase / 2-methoxy-6-polyprenyl-1,4-benzoquinol methylase: NAS2_0497.
* 1,4-Dihydroxy-2-naphthoate + all-trans-Polyprenyl diphosphate => Demethylmenaquinol. all-trans-Polyprenyl diphosphate + 1,4-Dihydroxy-2-naphthoate <=> Demethylmenaquinol + Diphosphate + CO2 (R10757, EC 2.5.1.74). Catalysed by 1,4-dihydroxy-2-naphthoate polyprenyltransferase: NAS2_0445.
* Demethylmenaquinol => Menaquinol. Demethylmenaquinol + S-Adenosyl-L-methionine <=> Menaquinol + S-Adenosyl-L-homocysteine (R09736, EC 2.1.1.163). Catalysed by demethylmenaquinone methyltransferase / 2-methoxy-6-polyprenyl-1,4-benzoquinol methylase: NAS2_0497.
* 4-Hydroxy-3-polyprenylbenzoate => 2-Polyprenylphenol. 2-Polyprenylphenol + CO2 <=> 4-Hydroxy-3-polyprenylbenzoate (R04985, EC 4.1.1.98). Catalysed by 4-hydroxy-3-polyprenylbenzoate decarboxylase: NAS2_0443; flavin prenyltransferase: NAS2_1426.
* 2-Polyprenyl-6-methoxy-1,4-benzoquinone + S-Adenosyl-L-methionine <=> 2-Polyprenyl-3-methyl-6-methoxy-1,4-benzoquinone + S-Adenosyl-L-homocysteine (R08774). Catalysed by demethylmenaquinone methyltransferase / 2-methoxy-6-polyprenyl-1,4-benzoquinol methylase: NAS2_0497.

This pathway is Ubiquinone and other terpenoid-quinone biosynthesis - Conexivisphaera calida.
KEGG pathway ccai00130
Class: Metabolism > Metabolism of cofactors and vitamins
